MapMan bin: Protein biosynthesis > ribosome biogenesis > rRNA biosynthesis > post-transcriptional rRNA modification > pseudouridylation > H/ACA small nucleolar ribonucleoprotein (snoRNP) rRNA pseudouridylation complex > non-core component Nhp2/Naf1
Species: Vaccinium macrocarpon
Database: MapMan bin assignment (PLAZA 5.0)
Identifier: 17.1.1.2.2.1.4
Parent bin: Protein biosynthesis > ribosome biogenesis > rRNA biosynthesis > post-transcriptional rRNA modification > pseudouridylation > H/ACA small nucleolar ribonucleoprotein (snoRNP) rRNA pseudouridylation complex

Genes assigned to this bin (1):
- vmacro12267
